A KEGG organism pathway
Organism: Apteryx rowi (Okarito brown kiwi) (Eukaryotes > Animals > Birds > Palaeognathae)
Derived from the reference map by orthology, which does not show that the pathway is active here.

Reaction sequence 1:
1) Lactosylceramide => GM3. CMP-N-acetylneuraminate + Lactosylceramide <=> CMP + GM3 (R05937, EC 2.4.3.9). Catalysed by lactosylceramide alpha-2,3-sialyltransferase (sialyltransferase 9): ST3GAL5 (112965547).
2) GM3 => GD3. CMP-N-acetylneuraminate + GM3 <=> CMP + GD3 (R05940, EC 2.4.3.8). Catalysed by alpha-N-acetylneuraminate alpha-2,8-sialyltransferase (sialyltransferase 8A): ST8SIA1 (112966614).
3) GD3 => GT3. CMP-N-acetylneuraminate + GD3 <=> CMP + GT3 (R05947, EC 2.4.3.8). Catalysed by alpha-N-acetyl-neuraminate alpha-2,8-sialyltransferase (sialyltransferase 8E): ST8SIA5 (112975840); alpha-N-acetylneuraminate alpha-2,8-sialyltransferase (sialyltransferase 8A): ST8SIA1.

Further reactions:
- Lactosylceramide => GA2. UDP-N-acetyl-D-galactosamine + Lactosylceramide <=> UDP + GA2 (R05938, EC 2.4.1.92). Catalysed by (N-Acetylneuraminyl)-galactosylglucosylceramide N-acetylgalactosaminyltransferase: B4GALNT1 (112961595).
- GA2 => Asialo-GM1. UDP-D-galactose + GA2 <=> UDP + Asialo-GM1 (R05956, EC 2.4.1.62). Catalysed by ganglioside galactosyltransferase: B3GALT4 (112963739).
- Asialo-GM1 => GM1b. CMP-N-acetylneuraminate + Asialo-GM1 <=> CMP + GM1b (R05957, EC 2.4.3.2). Catalysed by beta-galactoside alpha-2,3-sialyltransferase (sialyltransferase 4A): ST3GAL1 (112961677); beta-galactoside alpha-2,3-sialyltransferase (sialyltransferase 4B): ST3GAL2 (112976881).
- GM1b => GD1c. CMP-N-acetylneuraminate + GM1b <=> CMP + GD1c (R05958). Catalysed by alpha-N-acetyl-neuraminate alpha-2,8-sialyltransferase (sialyltransferase 8E): ST8SIA5.
- GM1b => GD1a. CMP-N-acetylneuraminate + GM1b <=> CMP + GD1a (R05959, EC 2.4.3.7). Catalysed by N-acetylgalactosaminide alpha-2,6-sialyltransferase (sialyltransferase 7C): ST6GALNAC3 (112976049); N-acetylgalactosaminide alpha-2,6-sialyltransferase (sialyltransferase 7D): ST6GALNAC4 (112962996); N-acetylgalactosaminide alpha-2,6-sialyltransferase (sialyltransferase 7E): ST6GALNAC5 (112975967); N-acetylgalactosaminide alpha-2,6-sialyltransferase (sialyltransferase 7F): ST6GALNAC6 (112963042).
- GM3 => GM2. UDP-N-acetyl-D-galactosamine + GM3 <=> UDP + GM2 (R05939, EC 2.4.1.92). Catalysed by (N-Acetylneuraminyl)-galactosylglucosylceramide N-acetylgalactosaminyltransferase: B4GALNT1.
- GM2 => GM1. UDP-D-galactose + GM2 <=> UDP + GM1 (R05941, EC 2.4.1.62). Catalysed by ganglioside galactosyltransferase: B3GALT4.
- GM1 => GD1a. CMP-N-acetylneuraminate + GM1 <=> CMP + GD1a (R05942, EC 2.4.3.2). Catalysed by beta-galactoside alpha-2,3-sialyltransferase (sialyltransferase 4A): ST3GAL1; beta-galactoside alpha-2,3-sialyltransferase (sialyltransferase 4B): ST3GAL2.
- GD1a => GT1a. CMP-N-acetylneuraminate + GD1a <=> CMP + GT1a (R05943, EC 2.4.3.-). Catalysed by alpha-N-acetyl-neuraminate alpha-2,8-sialyltransferase (sialyltransferase 8E): ST8SIA5.
- GD1a => GT1aalpha. CMP-N-acetylneuraminate + GD1a <=> CMP + GT1aalpha (R05945). Catalysed by N-acetylgalactosaminide alpha-2,6-sialyltransferase (sialyltransferase 7F): ST6GALNAC6.
- GM1 => GM2. GM1 + H2O <=> GM2 + D-Galactose (R06010, EC 3.2.1.23). Catalysed by beta-galactosidase: GLB1 (112977679).
- GM2 => GM3. GM2 + H2O <=> GM3 + N-Acetyl-D-galactosamine (R06004, EC 3.2.1.52). Catalysed by hexosaminidase: HEXA (112967258), HEXB (112961805).
- GD3 => GD2. UDP-N-acetyl-D-galactosamine + GD3 <=> UDP + GD2 (R05946, EC 2.4.1.92). Catalysed by (N-Acetylneuraminyl)-galactosylglucosylceramide N-acetylgalactosaminyltransferase: B4GALNT1.
- GD2 => GD1b. UDP-D-galactose + GD2 <=> UDP + GD1b (R05948, EC 2.4.1.62). Catalysed by ganglioside galactosyltransferase: B3GALT4.
- GD1b => GT1b. CMP-N-acetylneuraminate + GD1b <=> CMP + GT1b (R05949, EC 2.4.3.2). Catalysed by beta-galactoside alpha-2,3-sialyltransferase (sialyltransferase 4A): ST3GAL1; beta-galactoside alpha-2,3-sialyltransferase (sialyltransferase 4B): ST3GAL2.
- GT1b => GQ1b. CMP-N-acetylneuraminate + GT1b <=> CMP + GQ1b (R05950, EC 2.4.99.-). Catalysed by alpha-N-acetyl-neuraminate alpha-2,8-sialyltransferase (sialyltransferase 8E): ST8SIA5.
- GT1b => GQ1balpha. CMP-N-acetylneuraminate + GT1b <=> CMP + GQ1balpha (R05951). Catalysed by N-acetylgalactosaminide alpha-2,6-sialyltransferase (sialyltransferase 7F): ST6GALNAC6.
- GT3 => GT2. UDP-N-acetyl-D-galactosamine + GT3 <=> UDP + GT2 (R05952, EC 2.4.1.92). Catalysed by (N-Acetylneuraminyl)-galactosylglucosylceramide N-acetylgalactosaminyltransferase: B4GALNT1.
- GT2 => GT1c. UDP-D-galactose + GT2 <=> UDP + GT1c (R05953, EC 2.4.1.62). Catalysed by ganglioside galactosyltransferase: B3GALT4.

Other genes on the map:
- SLC33A1 (112961984): acetyl-coenzyme A transporter 1 isoform X1 [K03372; EC 2.3.1.-]

This pathway is Glycosphingolipid biosynthesis - ganglio series - Apteryx rowi (Okarito brown kiwi).
KEGG pathway arow00604
Class: Metabolism > Glycan biosynthesis and metabolism

Modules complete in this genome:
- Glycosphingolipid biosynthesis, ganglio series, LacCer => GT3 (M00069)
